Redox homeostasis > ascorbate-based redox regulation > ascorbate metabolism > L-galactose biosynthesis pathway > L-galactose-1-phosphate phosphatase (VTC4)
Beta vulgaris subsp. vulgaris, MapMan bin assignment (MapMan store resource 534)

Identifier: 10.5.8.1.6
Parent bin: Redox homeostasis > ascorbate-based redox regulation > ascorbate metabolism > L-galactose biosynthesis pathway

Genes assigned to this bin (1):
- bv8_184830_ufws
